Cofactor and Prosthetic Group Biosynthesis in Methanothrix soehngenii GP6
Subsystem of KBase model GCF_000204415.1, a genome-scale metabolic model of Methanothrix soehngenii GP6. It holds 5 reactions and 2 genes.
The model file names no subsystems; reactions are grouped by the subsystem or pathway that their identifiers have in BiGG, VMH, KEGG or MetaCyc, so a group may be only a fragment of its pathway.

1. thiazole phosphate synthesis
   ATP + L-Tyrosine + L-Cysteine + 1-deoxy-D-xylulose5-phosphate => H2O + CO2 + PPi + AMP + L-Alanine + 2 H+ + 4-Methyl-5--2-phosphoethyl-thiazole + 4-Hydroxy-benzylalcohol  (cytosol)
   Genes: nifS [MCON_RS14535]

2. Cobalt-precorrin-2 C(20)-methyltransferase, EC 2.1.1.151
   S-Adenosyl-L-methionine + 2 H+ + Cobalt-precorrin 2 <=> S-Adenosyl-homocysteine + Cobalt-precorrin 3  (cytosol)
   Genes: MCON_RS07240

3. 4-amino-2-methyl-5-phosphomethylpyrimidine synthetase
   H2O + NAD + AIR => NADH + 2 Formate + 4 H+ + 4-Amino-5-phosphomethyl-2-methylpyrimidine  (cytosol)

4. protoporphyrinogen oxidase (anaerobic), EC 1.3.3.4
   3 Fumarate + ProtoporphyrinogenIX => 3 Succinate + Protoporphyrin  (cytosol)

5. S-adenosylmethione:2-demethylmenaquinone methyltransferase
   S-Adenosyl-L-methionine + 2-Demethylmenaquinone 8 => S-Adenosyl-homocysteine + H+ + Menaquinone 8  (cytosol)

Genes: nifS, MCON_RS07240